L-kynurenine degradation in Paracoccus aminophilus JCM 7686

Class: Amino-acid degradation. Proteins placed by automatic annotation (unreviewed entries).

Sub-pathway: L-alanine and anthranilate from L-kynurenine
Step 1 of 1: kynureninase (EC 3.7.1.3). Genes: kynU (JCM7686_pAMI4p046, S5XZL8)
  3-hydroxy-L-kynurenine + H2O = 3-hydroxyanthranilate + L-alanine + H(+) [RHEA:25143]
  L-kynurenine + H2O = anthranilate + L-alanine + H(+) [RHEA:16813]
